DUMP biosynthesis in Sphingomonas alpina

Class: Pyrimidine metabolism. Proteins placed by automatic annotation (unreviewed entries).

Sub-pathway: dUMP from dCTP (dUTP route)
Step 1 of 2: dCTP deaminase (EC 3.5.4.13). Genes: dcd (H3Z74_05680, A0A7H0LLY4)
  dCTP + H2O + H(+) = dUTP + NH4(+) [RHEA:22680]
Step 2 of 2: dUTP diphosphatase (EC 3.6.1.23). Genes: dut (H3Z74_12590, A0A7H0LDA7)
  dUTP + H2O = dUMP + diphosphate + H(+) [RHEA:10248]
